LPS lipid A biosynthesis in Sulfurospirillum barnesii SES-3

Class: Bacterial outer membrane biogenesis. Proteins placed by automatic annotation (unreviewed entries).

Member: UDP-N-acetylglucosamine diphosphorylase (EC 2.7.7.23); glucosamine-1-phosphate N-acetyltransferase (EC 2.3.1.157). Genes: glmU (Sulba_1138, I3XWW0)
  N-acetyl-alpha-D-glucosamine 1-phosphate + UTP + H(+) = UDP-N-acetyl-alpha-D-glucosamine + diphosphate [RHEA:13509]
  alpha-D-glucosamine 1-phosphate + acetyl-CoA = N-acetyl-alpha-D-glucosamine 1-phosphate + CoA + H(+) [RHEA:13725]
Member: UDP-3-O-(3-hydroxymyristoyl)glucosamine N-acyltransferase (EC 2.3.1.191). Genes: lpxD (Sulba_1310, I3XXC8)
  a UDP-3-O-[(3R)-3-hydroxyacyl]-alpha-D-glucosamine + a (3R)-hydroxyacyl-[ACP] = a UDP-2-N,3-O-bis[(3R)-3-hydroxyacyl]-alpha-D-glucosamine + holo-[ACP] + H(+) [RHEA:53836]
